Glycerophospholipid metabolism in Bifidobacterium erythrocebi

Class: Membrane lipid metabolism. Proteins placed by automatic annotation (unreviewed entries).

Member: glycerol-3-phosphate dehydrogenase [NAD(P)(+)] (EC 1.1.1.94); glycerol-3-phosphate dehydrogenase (NAD(+)) (EC 1.1.1.8). Genes: gpsA (G1C98_0152, A0A7Y0HTT1)
  sn-glycerol 3-phosphate + NAD(+) = dihydroxyacetone phosphate + NADH + H(+) [RHEA:11092]
  sn-glycerol 3-phosphate + NADP(+) = dihydroxyacetone phosphate + NADPH + H(+) [RHEA:11096]
